A KEGG organism pathway
Organism: Patiriisocius sp. Uisw_047 (Prokaryotes > Bacteria > Bacteroidota > Patiriisocius)
The steps and any description are KEGG's general ones. This genome's genes are matched to them by orthology.
Only part of this genome's gene assignments is listed here.

Reactions
D-Fructose 1,6-bisphosphate => D-Fructose 6-phosphate. D-Fructose 1,6-bisphosphate + H2O <=> D-Fructose 6-phosphate + Orthophosphate (R00762, EC 3.1.3.11). Catalysed by fructose-1,6-bisphosphatase I: fbp (ABXT71_03070).
D-Fructose 1,6-bisphosphate <=> D-Glyceraldehyde 3-phosphate. D-Fructose 1,6-bisphosphate <=> Glycerone phosphate + D-Glyceraldehyde 3-phosphate (R01068, EC 4.1.2.13). Catalysed by fructose-bisphosphate aldolase, class II: fbaA (ABXT71_00955).
D-Fructose 1-phosphate <=> Glycerone phosphate + D-Glyceraldehyde (R02568, EC 4.1.2.13). Catalysed by fructose-bisphosphate aldolase, class II: fbaA.

Name of this pathway: Fructose and mannose metabolism - Patiriisocius sp. Uisw_047
KEGG pathway patu00051
Class: Metabolism > Carbohydrate metabolism
